Aeromonas_bestiarum_S19_bc19_testmultiplegenomes (TheMEMOLab/SalmonMicrobialGenomeAtlas_SMGA): Peptidoglycan biosynthesis
Organism: Aeromonas bestiarum
7 reactions and 5 genes.
The model file names no subsystems; reactions are grouped by the subsystem or pathway that their identifiers have in BiGG, VMH, KEGG or MetaCyc, so a group may be only a fragment of its pathway.

1. UDP N acetylmuramoyl L alanyl D glutamyl L lysine alanyl D alanine, EC 6.3.2.10
   ATP + D-Alanyl-D-alanine + UDP-N-acetylmuramoyl-L-alanyl-gamma-D-glutamyl-L-lysine → H+ + ADP + Phosphate + UDP-N-acetylmuramoyl-L-alanyl-gamma-D-glutamyl-L-lysyl-D-alanyl-D-alanine  (cytosol)
   Genes: Aeromonas_bestiarum_S19_bc19__testmultiplegenomes.RAST.CDS.1259

2. UDPMurAcoyl L Ala D gamma Glu L Lys D Ala D Ala undecaprenyl phosphate phospho N acetylmuramoyl pentapeptide transferase, EC 2.7.8.13
   UDP-N-acetylmuramoyl-L-alanyl-gamma-D-glutamyl-L-lysyl-D-alanyl-D-alanine + Undecaprenyl phosphate ⇌ UMP + Undecaprenyl-diphospho-N-acetylmuramoyl-L-alanyl-gamma-D-glutamyl-L-lysyl-D-alanyl-D-alanine  (cytosol)
   Genes: Aeromonas_bestiarum_S19_bc19__testmultiplegenomes.RAST.CDS.1258

3. UDP N acetyl D glucosamine N acetyl alpha D muramyloyl L Ala gamma D Glu L Lys D Ala D Ala diphosphoundecaprenol 4 beta N acetylglucosaminlytransferase, EC 2.4.1.227
   UDP-N-acetyl-D-glucosamine + Undecaprenyl-diphospho-N-acetylmuramoyl-L-alanyl-gamma-D-glutamyl-L-lysyl-D-alanyl-D-alanine ⇌ UDP + Undecaprenyl-diphospho-N-acetylmuramoyl-(N-acetylglucosamine)-L-alanyl-gamma-D-glutamyl-L-lysyl-D-alanyl-D-alanine  (cytosol)
   Genes: Aeromonas_bestiarum_S19_bc19__testmultiplegenomes.RAST.CDS.1255

4. Undecaprenyl diphospho N acetylmuramoyl N acetylglucosamine L alanyl gamma D glutamyl L lysyl D alanyl D alanine ammonia ligase ADP forming, EC 6.3.5.-
   ATP + Ammonium + Undecaprenyl-diphospho-N-acetylmuramoyl-(N-acetylglucosamine)-L-alanyl-gamma-D-glutamyl-L-lysyl-D-alanyl-D-alanine → H+ + ADP + Phosphate + Undecaprenyl-diphospho-N-acetylmuramoyl-(N-acetylglucosamine)-L-alanyl-D-isoglutaminyl-L-lysyl-D-alanyl-D-alanine  (cytosol)
   Genes: Aeromonas_bestiarum_S19_bc19__testmultiplegenomes.RAST.CDS.1932

5. UDP N acetylmuramoyl L alanyl gamma D glutamyl meso 2 6 diaminopimeloyl D alanyl D alanine undecaprenyl phosphate phospho N acetylmuramoyl pentapeptide transferase, EC 2.7.8.13
   UDP-N-acetylmuramoyl-L-alanyl-D-glutamyl-meso-2,6-diaminopimeloyl-D-alanyl-D-alanine + Undecaprenyl phosphate ⇌ UMP + Undecaprenyl-diphospho-N-acetylmuramoyl-L-alanyl-D-glutamyl-meso-2,6-diaminopimeloyl-D-alanyl-D-alanine  (cytosol)
   Genes: Aeromonas_bestiarum_S19_bc19__testmultiplegenomes.RAST.CDS.1258

6. UDP N acetyl D glucosamine undecaprenyl diphospho N acetylmuramoyl L alanyl gamma D glutamyl meso 2 6 diaminopimeloyl D alanyl D alanine 4 beta N acetylglucosaminlytransferase, EC 2.4.1.227
   UDP-N-acetyl-D-glucosamine + Undecaprenyl-diphospho-N-acetylmuramoyl-L-alanyl-D-glutamyl-meso-2,6-diaminopimeloyl-D-alanyl-D-alanine ⇌ UDP + Undecaprenyl-diphospho-N-acetylmuramoyl-(N-acetylglucosamine)-L-ala-D-glu-meso-2,6-diaminopimeloyl-D-ala-D-ala  (cytosol)
   Genes: Aeromonas_bestiarum_S19_bc19__testmultiplegenomes.RAST.CDS.1255

7. undecaprenyl diphosphate phosphohydrolase, EC 3.6.1.27
   H2O + Undecaprenyl diphosphate → 2 H+ + Phosphate + Undecaprenyl phosphate  (cytosol)
   Genes: Aeromonas_bestiarum_S19_bc19__testmultiplegenomes.RAST.CDS.1516

Genes: Aeromonas_bestiarum_S19_bc19__testmultiplegenomes.RAST.CDS.1259, Aeromonas_bestiarum_S19_bc19__testmultiplegenomes.RAST.CDS.1932, Aeromonas_bestiarum_S19_bc19__testmultiplegenomes.RAST.CDS.1255, Aeromonas_bestiarum_S19_bc19__testmultiplegenomes.RAST.CDS.1516, Aeromonas_bestiarum_S19_bc19__testmultiplegenomes.RAST.CDS.1258